A KEGG organism pathway
Organism: Brachyspira hyodysenteriae ATCC 27164 (Prokaryotes > Bacteria > Spirochaetota > Brachyspira)
The steps and any description are KEGG's general ones. This genome's genes are matched to them by orthology.

## Reactions
  Hydrogen selenide => Selenophosphoric acid. ATP + Hydrogen selenide + H2O <=> AMP + Selenophosphoric acid + Orthophosphate (R03595, EC 2.7.9.3). Catalysed by selenide, water dikinase: BHYOB78_10130.
  L-Seryl-tRNA(Sec) + Selenophosphoric acid => L-Selenocysteinyl-tRNA(Sec). L-Seryl-tRNA(Sec) + Selenophosphoric acid <=> L-Selenocysteinyl-tRNA(Sec) + Orthophosphate (R08219, EC 2.9.1.1). Catalysed by L-seryl-tRNA(Ser) seleniumtransferase: BHYOB78_01200.
  L-Selenocystathionine => Selenohomocysteine. L-Selenocystathionine + H2O <=> Selenohomocysteine + Ammonia + Pyruvate (R04941, EC 4.4.1.13). Catalysed by cysteine-S-conjugate beta-lyase: BHYOB78_11810.
  Selenohomocysteine => L-Selenomethionine. Selenohomocysteine + 5-Methyltetrahydropteroyltri-L-glutamate <=> L-Selenomethionine + Tetrahydropteroyltri-L-glutamate (R09365, EC 2.1.1.13). Catalysed by 5-methyltetrahydrofolate--homocysteine methyltransferase: BHYOB78_00830, BHYOB78_00825.
  L-Selenomethionine => Selenomethionyl-tRNA(Met). ATP + L-Selenomethionine + tRNA(Met) <=> AMP + Diphosphate + Selenomethionyl-tRNA(Met) (R04773, EC 6.1.1.10). Catalysed by methionyl-tRNA synthetase: BHYOB78_08135.
  Selenate => Selenite. Selenite + H2O + Ferricytochrome c <=> Selenate + Ferrocytochrome c (R07229, EC 1.97.1.9). Catalysed by putative selenate reductase: BHYOB78_02640.
  Selenite => Hydrogen selenide. Hydrogen selenide + 3 NADP+ + 3 H2O <=> Selenite + 3 NADPH + 5 H+ (R03596, EC 1.8.1.9). Catalysed by thioredoxin reductase (NADPH): BHYOB78_05720, BHYOB78_13205.
  Methylselenic acid => Methaneselenol. 2 NADPH + 2 H+ + Methylselenic acid <=> 2 NADP+ + 2 H2O + Methaneselenol (R09372, EC 1.8.1.9). Catalysed by thioredoxin reductase (NADPH): BHYOB78_05720, BHYOB78_13205.

Name of this pathway: Selenocompound metabolism - Brachyspira hyodysenteriae ATCC 27164
KEGG pathway bhd00450
Class: Metabolism > Metabolism of other amino acids
